EMBL GEMs Cyclobacterium halophilum IBRC M 10761: Fatty Acid Metabolism
Organism: Cyclobacterium halophilum IBRC M 10761
4 reactions and 1 gene.
The model file names no subsystems; reactions are grouped by the subsystem or pathway that their identifiers have in BiGG, VMH, KEGG or MetaCyc, so a group may be only a fragment of its pathway.

- H+ + NADPH + O2 + Palmitoyl-CoA (n-C16:0CoA) → 2 H2O + Hexadecenoyl-CoA (n-C16:1CoA) + NADP+ in the cytosol. Palmitoyl CoA desaturase  n C160CoA   n C161CoA (EC 1.14.19.1), no gene assigned.
- H+ + NADPH + O2 + Stearoyl-CoA (n-C18:0CoA) → 2 H2O + NADP+ + Octadecenoyl-CoA (n-C18:1CoA) in the cytosol. Stearoyl CoA desaturase  n C180CoA   n C181CoA (EC 1.14.19.1), no gene assigned.
- H2O + Phosphatidyl 1D myo inositol → 1,2-Diacyl-sn-glycerol (dihexadecanoyl, n-C16:0) + H+ + 1D-myo-Inositol 1-phosphate in the cytosol. PLCD, encoded by WP_092169141.1.
- H2O + Phosphatidylethanolamine (dioctadecanoyl, n-C18:0) → 2-Acyl-sn-glycero-3-phosphoethanolamine (n-C18:0) + H+ + Octadecanoate (n-C18:0) in the cytosol. PLIPA1E180 (EC 3.1.1.32), no gene assigned.